Organism: Syncephalastrum racemosum. Proteins placed by automatic annotation (unreviewed entries).

Sub-pathway: AMP from adenine
Step 1 of 1: adenine phosphoribosyltransferase (EC 2.4.2.7). Genes: BCR43DRAFT_528140 (A0A1X2H0B0), BCR43DRAFT_482831 (A0A1X2HUF1)
  AMP + diphosphate = 5-phospho-alpha-D-ribose 1-diphosphate + adenine [RHEA:16609]

Sub-pathway: AMP from adenosine
Step 1 of 1: adenosine kinase (EC 2.7.1.20). Genes: BCR43DRAFT_496337 (A0A1X2H3X4)
  adenosine + ATP = AMP + ADP + H(+) [RHEA:20824]

Pathway: AMP biosynthesis via salvage pathway (purine metabolism) in Syncephalastrum racemosum.
